Complex: Predicted complex GRWD1-H2BC18-SRSF5-ZNF384
Organism: Homo sapiens
Complex Portal accession: CPX-25490

Components:
1. SRSF5 (Serine/arginine-rich splicing factor 5, UniProt Q13243)
2. H2BC18 (Histone H2B type 2-F, UniProt Q5QNW6)
3. ZNF384 (Zinc finger protein 384, UniProt Q8TF68)
4. GRWD1 (Glutamate-rich WD repeat-containing protein 1, UniProt Q9BQ67)

hu.MAP: huMAP3_10062.1
Evidence: machine learning method evidence used in automatic assertion (ECO:0008004)